9940 (GEMsforTrophicLevels): Fructose and mannose metabolism
Organism: Ovis aries
23 reactions and 35 genes.

reaction | equation | compartment | EC | gene rule | PMID
HMR_0454 | ATP + glyceraldehyde → ADP + GAP + H+ | cytosol | 2.7.1.28 | - | 12125098
HMR_4315 | D-glucitol + NAD+ ⇌ fructose + H+ + NADH | cytosol | 1.1.1.14 | SORD | -
HMR_4310 | ATP + fructose → ADP + fructose-1-phosphate + H+ | cytosol | 2.7.1.3 | KHK | 2996495, 7833921
HMR_4318 | ATP + fructose → ADP + fructose-3-phosphate + H+ | cytosol | 2.7.1.- | FN3KRP or FN3K or ENSOARG00020020968 or FGGY | -
HMR_4319 | ATP + fructose → ADP + fructose-6-phosphate + H+ | cytosol | 2.7.1.1 | HK2 or HKDC1 or HK1 or HK3 | 16906315, 7061426, 7150652, 8717435
HMR_4297 | ATP + fructose-6-phosphate → ADP + fructose-2,6-bisphosphate + H+ | cytosol | 2.7.1.105 | PFKFB3 or PFKFB2 or PFKFB1 or PFKFB4 | 7506254, 7688733
HMR_4706 | fructose-2,6-bisphosphate + H2O → fructose-6-phosphate + Pi | cytosol | 3.1.3.46, 3.1.3.11 | PFKFB3 or ENSOARG00020010016 or DLX4 or PFKFB2 or PFKFB1 or PFKFB4 | 11245921, 12379646, 15170386, 15581487, 16316985, 2837207
HMR_4383 | fructose-6-phosphate ⇌ mannose-6-phosphate | cytosol | 5.3.1.8 | MPI | 10571009, 12231825, 15033941, 2085314, 7702210, 8381960
HMR_4385 | mannose-6-phosphate → mannose-1-phosphate | cytosol | 5.4.2.8 | PMM2 or POLR3H or PMM1 | 10593562, 12889654, 15361947
HMR_4320 | ATP + mannose-1-phosphate → ADP + D-mannose-1,6-bisphosphate + H+ | cytosol | 2.7.1.- | FN3KRP or FN3K or ENSOARG00020020968 or FGGY | 10085245
HMR_4386 | GDP + H+ + mannose-1-phosphate → GDP-mannose + Pi | cytosol | 2.7.7.22, 2.7.7.13 | GMPPA or GMPPB or RNF123 or AMIGO3 | 13876695
HMR_4399 | GDP-mannose → GDP-4-dehydro-6-deoxy-D-mannose + H2O | cytosol | 4.2.1.47 | GMDS | 9893952
HMR_4400 | GDP-4-dehydro-6-deoxy-D-mannose + H+ + NADH → GDP-L-fucose + NAD+ | cytosol | 1.1.1.271 | GFUS | 10410995, 2428310, 9603974
HMR_4401 | GDP-L-fucose + PPi ⇌ GTP + H+ + L-fucose-1-phosphate | cytosol | 2.7.7.30 | FPGT or TNNI3K | 5646162, 6251080
HMR_4402 | 6-deoxy-L-galactose + ATP ⇌ ADP + H+ + L-fucose-1-phosphate | cytosol | 2.7.1.52 | FCSK or ENSOARG00020016481 | 12056818, 12413479
HMR_8768 | GDP-4-dehydro-6-deoxy-D-mannose + H+ + NADPH → GDP-L-fucose + NADP+ | cytosol | 1.1.1.271 | GFUS | -
HMR_4387 | GTP + H+ + mannose-1-phosphate → GDP-mannose + PPi | cytosol | 2.7.7.13 | GMPPA or GMPPB or AMIGO3 | 10025667, 8549746, 9451026
HMR_4316 | D-glucitol + NADP+ ⇌ glucose + H+ + NADPH | cytosol | 1.1.1.21 | ENSOARG00020001166 or ENSOARG00020011176 | -
Aldehyde Reductase | D-glucitol + NAD+ ⇌ glucose + H+ + NADH | cytosol | 1.1.1.21 | - | 9537432
HMR_4317 | ATP + D-glucitol → ADP + H+ + sorbitol-3-phosphate | cytosol | 2.7.1.- | FN3KRP or FN3K or ENSOARG00020020968 or FGGY | 2211634
HMR_4356 | DHAP + glyceraldehyde → fructose-1-phosphate | cytosol | 4.1.2.13 | ALDOB or ALDOA or ALDOC | 5114731, 5655259, 6054986
HMR_4403 | 6-deoxy-L-galactose → L-fuculose | cytosol | 5.3.1.25 | - | 457669, 5050937
HMR_4490 | ATP + mannose → ADP + H+ + mannose-6-phosphate | cytosol | 2.7.1.1 | HK2 or HKDC1 or HK1 or HK3 | 16906315, 7061426, 7150652, 8717435

Genes: PFKFB3, PFKFB2, PFKFB1, PFKFB4, KHK, SORD, ENSOARG00020001166, ENSOARG00020011176, FN3KRP, FN3K, ENSOARG00020020968, FGGY, HK2, HKDC1, HK1, HK3, ALDOB, ALDOA, ALDOC, MPI, PMM2, POLR3H, PMM1, GMPPA, GMPPB, RNF123, AMIGO3, GMDS, GFUS, FPGT, TNNI3K, FCSK, ENSOARG00020016481, ENSOARG00020010016, DLX4